Coenzyme F420 biosynthesis in Rhodococcus rhodnii LMG 5362

Class: Cofactor biosynthesis. Proteins placed by automatic annotation (unreviewed entries).

Member: phosphoenolpyruvate guanylyltransferase (EC 2.7.7.105). Genes: fbiD (Rrhod_3606, R7WIM0)
  phosphoenolpyruvate + GTP + H(+) = enolpyruvoyl-2-diphospho-5'-guanosine + diphosphate [RHEA:30519]
